Organism: Nitrosococcus wardiae. Proteins placed by automatic annotation (unreviewed entries).

Sub-pathway: AMP from IMP
Step 1 of 2: adenylosuccinate synthase (EC 6.3.4.4). Genes: purA (E3U44_03045, A0A4V1AVL9)
  IMP + L-aspartate + GTP = N(6)-(1,2-dicarboxyethyl)-AMP + GDP + phosphate + 2 H(+) [RHEA:15753]
Step 2 of 2: adenylosuccinate lyase (EC 4.3.2.2). Genes: purB (E3U44_11245, A0A4P7C2F6)
  N(6)-(1,2-dicarboxyethyl)-AMP = fumarate + AMP [RHEA:16853]
  (2S)-2-[5-amino-1-(5-phospho-beta-D-ribosyl)imidazole-4-carboxamido]succinate = 5-amino-1-(5-phospho-beta-D-ribosyl)imidazole-4-carboxamide + fumarate [RHEA:23920]

Pathway: AMP biosynthesis via de novo pathway (purine metabolism) in Nitrosococcus wardiae.
